Pathway: Exopolysaccharide biosynthesis - Nocardioides aquaticus
KEGG pathway naqu00543
Organism: Nocardioides aquaticus (Prokaryotes > Bacteria > Actinomycetota > Nocardioides)
Genes are placed on KEGG's reference pathway by orthology. The organism may not use every step.
Class: Metabolism > Glycan biosynthesis and metabolism

## Genes
  wecA (ENKNEFLB_01848): Decaprenyl-phosphate N-acetylglucosaminephosphotransferase [K02851; EC 2.7.8.33, 2.7.8.35]
  icaA (ENKNEFLB_01107): Poly-beta-1,6-N-acetyl-D-glucosamine synthase [K11936; EC 2.4.1.-]
  pssM (ENKNEFLB_00798): Exopolysaccharide glucosyl ketal-pyruvate-transferase [K13665]
